# Carbapenem biosynthesis - Xenorhabdus stockiae
KEGG pathway xsk00332
Organism: Xenorhabdus stockiae (Prokaryotes > Bacteria > Enterobacteria > Xenorhabdus)
Derived from the reference map by orthology, which does not show that the pathway is active here.
Only part of this genome's gene assignments is listed here.
Class: Metabolism > Biosynthesis of other secondary metabolites

Carbapenems are broad-spectrum beta-lactam antibiotics, which are often considered as the antibiotics of last resort. A naturally occurring carbapenem, thienamycin, was first discovered in Streptomyces cattleya. This diagram shows how a simple carbapenem, carbapenem-3-carboxylate, is synthesized from malonyl-CoA and pyrroline-5-carboxylate. For structurally complex carbapenems, such as thienamycin, olivanic acid, epi-thienamycin and carbapenems of the OA-6129 group, uncertainty remains about the mechanism and timing for the inversion of the C-5 carbapenam bridgehead, the desaturation of the C-2/C-3 bond and the attachment of the C-2 and C-6 side chains.

Reactions
- L-Glutamate => L-Glutamyl 5-phosphate. ATP + L-Glutamate <=> ADP + L-Glutamyl 5-phosphate (R00239, EC 2.7.2.11). Catalysed by glutamate 5-kinase: proB (AB0856_003036).
- L-Glutamyl 5-phosphate => L-Glutamate 5-semialdehyde. L-Glutamate 5-semialdehyde + Orthophosphate + NADP+ <=> L-Glutamyl 5-phosphate + NADPH + H+ (R03313, EC 1.2.1.41). Catalysed by glutamate-5-semialdehyde dehydrogenase: proA (AB0856_003035).
